Pathway: Cyanoamino acid metabolism - Kluyvera genomosp. 3
KEGG pathway kgn00460
Organism: Kluyvera genomosp. 3 (Prokaryotes > Bacteria > Enterobacteria > Kluyvera)
Projected from a reference pathway through KEGG orthologs, so not all of it need apply to this organism.
Only part of this genome's gene assignments is listed here.
Class: Metabolism > Metabolism of other amino acids

[Reactions]
L-Aspartate => L-Asparagine. ATP + L-Aspartate + Ammonia <=> AMP + Diphosphate + L-Asparagine (R00483, EC 6.3.1.1). Catalysed by aspartate--ammonia ligase: asnA (GY169_00060).
L-Asparagine => L-Aspartate. L-Asparagine + H2O <=> L-Aspartate + Ammonia (R00485, EC 3.5.1.1). Catalysed by L-asparaginase: ansA (GY169_14115); L-asparaginase / beta-aspartyl-peptidase: iaaA (GY169_16205).
3-Cyano-L-alanine => gamma-Glutamyl-beta-cyanoalanine. 3-Cyano-L-alanine + L-Glutamate <=> gamma-Glutamyl-beta-cyanoalanine + H2O (R03970, EC 2.3.2.2). Catalysed by gamma-glutamyltranspeptidase / glutathione hydrolase: ggt (GY169_01960).
3-Aminopropiononitrile => gamma-Glutamyl-beta-aminopropiononitrile. 3-Aminopropiononitrile + L-Glutamate <=> gamma-Glutamyl-beta-aminopropiononitrile + H2O (R03971, EC 2.3.2.2). Catalysed by gamma-glutamyltranspeptidase / glutathione hydrolase: ggt.
Dhurrin => (S)-4-Hydroxymandelonitrile. Dhurrin + H2O <=> (S)-4-Hydroxymandelonitrile + beta-D-Glucose (R10035, EC 3.2.1.21). Catalysed by beta-glucosidase: bglX (GY169_08050), GY169_13525.
Glycine <=> L-Serine. 5,10-Methylenetetrahydrofolate + Glycine + H2O <=> Tetrahydrofolate + L-Serine (R00945, EC 2.1.2.1). Catalysed by glycine hydroxymethyltransferase: GY169_05915.
Prunasin => Mandelonitrile. Prunasin + H2O <=> Mandelonitrile + D-Glucose (R02558, EC 3.2.1.21). Catalysed by beta-glucosidase: bglX, GY169_13525.
Amygdalin => Prunasin. Prunasin + D-Glucose <=> Amygdalin + H2O (R02985, EC 3.2.1.21). Catalysed by beta-glucosidase: bglX, GY169_13525.
Lotaustralin => (2R)-2-Hydroxy-2-methylbutanenitrile. Lotaustralin + H2O <=> (2R)-2-Hydroxy-2-methylbutanenitrile + beta-D-Glucose (R10039, EC 3.2.1.21). Catalysed by beta-glucosidase: bglX, GY169_13525.
Linamarin => Acetone cyanohydrin. Linamarin + H2O <=> Acetone cyanohydrin + beta-D-Glucose (R10040, EC 3.2.1.21). Catalysed by beta-glucosidase: bglX, GY169_13525.
